# D-Amino acid metabolism - Clostridium autoethanogenum
KEGG pathway cah00470
Organism: Clostridium autoethanogenum (Prokaryotes > Bacteria > Clostridia > Clostridium)
The steps and any description are KEGG's general ones. This genome's genes are matched to them by orthology.
Class: Metabolism > Metabolism of other amino acids

Reactions:
L-Arginine <=> D-Arginine (R00567, EC 5.1.1.10). Catalysed by amino-acid racemase: CAETHG_0938.
L-Alanine <=> D-Alanine (R00401, EC 5.1.1.1). Catalysed by alanine racemase: alr (CAETHG_1140).
D-Alanine => D-Alanyl-D-alanine. ATP + 2 D-Alanine <=> ADP + Orthophosphate + D-Alanyl-D-alanine (R01150, EC 6.3.2.4). Catalysed by D-alanine-D-alanine ligase: CAETHG_1139.
L-Glutamine <=> D-Glutamine (R00579, EC 5.1.1.10). Catalysed by amino-acid racemase: CAETHG_0938.
D-Glutamate => UDP-N-acetylmuramoyl-L-alanyl-D-glutamate. ATP + UDP-N-acetylmuramoyl-L-alanine + D-Glutamate <=> ADP + Orthophosphate + UDP-N-acetylmuramoyl-L-alanyl-D-glutamate (R02783, EC 6.3.2.9). Catalysed by UDP-N-acetylmuramoylalanine--D-glutamate ligase: murD (CAETHG_1980).
N-Acetyl-D-glutamate <=> N-Acetyl-L-glutamate (R13097, EC 5.1.1.25). Catalysed by L-Ala-D/L-Glu epimerase / N-acetyl-D-glutamate racemase: CAETHG_3735.
L-Glutamate <=> D-Glutamate (R00260, EC 5.1.1.3). Catalysed by glutamate racemase: murI (CAETHG_2023).
L-Serine <=> D-Serine (R00589, EC 5.1.1.10). Catalysed by amino-acid racemase: CAETHG_0938.
L-Ornithine <=> D-Ornithine (R00672, EC 5.1.1.10). Catalysed by amino-acid racemase: CAETHG_0938.
L-Cysteine <=> D-Cysteine (R00903, EC 5.1.1.10). Catalysed by amino-acid racemase: CAETHG_0938.
LL-2,6-Diaminoheptanedioate <=> meso-2,6-Diaminoheptanedioate (R02735, EC 5.1.1.7). Catalysed by diaminopimelate epimerase: dapF (CAETHG_3166).
meso-2,6-Diaminoheptanedioate => L-Lysine. meso-2,6-Diaminoheptanedioate <=> L-Lysine + CO2 (R00451, EC 4.1.1.20). Catalysed by diaminopimelate decarboxylase: lysA (CAETHG_1688).
L-Lysine <=> D-Lysine (R00460, EC 5.1.1.10). Catalysed by amino-acid racemase: CAETHG_0938.
